Carbohydrate-active enzymes of one genome, by CAZy family (locus or protein name [GenBank protein]).
Glycoside Hydrolases (GH) in 21 proteins; GlycosylTransferases (GT) in 25 proteins; Carbohydrate Esterases (CE) in 4 proteins; Carbohydrate-Binding Modules (CBM) in 3 proteins

GH3 (2): NBW10_14480 (NagZ) [URS51626.1]; NBW10_08915 (NagZ) [URS48907.1]
GH23 (4): NBW10_10010 [URS50532.1]; NBW10_02275 [URS49804.1]; NBW10_06065 [URS48394.1]; NBW10_15575 [URS51782.1]
GH25 (2): NBW10_17295 [URS50932.1]; NBW10_06045 [URS48391.1]
GH26 (2): NBW10_17020 [URS50881.1]; NBW10_00830 [URS49558.1]
GH73 (1): NBW10_00175 [URS49437.1]
GH102 (1): NBW10_03120 [URS49957.1]
GH103 (4): NBW10_04290 [URS50167.1]; NBW10_06040 [URS48390.1]; NBW10_02445 [URS49834.1]; NBW10_12800 [URS51325.1]
GH108 (2): NBW10_09025 [URS48927.1]; NBW10_14590 [URS51646.1]
GHnc (3): NBW10_12795 [URS51324.1]; NBW10_12165 [URS51214.1]; NBW10_07165 [URS48588.1]
GT2 (5): NBW10_12960 [URS51354.1]; NBW10_17035 [URS50884.1]; NBW10_00815 [URS49555.1]; NBW10_13095 [URS51380.1]; NBW10_11655 [URS49385.1]
GT4 (5): NBW10_09370 (fragment) [URS48989.1]; NBW10_10520 [URS49192.1]; NBW10_14935 (fragment) [URS51708.1]; NBW10_10565 [URS50539.1]; NBW10_05775 [URS50423.1]
GT19 (1): NBW10_07415 (LpxB) [URS48636.1]
GT25 (2): NBW10_05310 [URS50338.1]; NBW10_11535 [URS49365.1]
GT25+GT121 (1): NBW10_10150 [URS50535.1]
GT28 (1): NBW10_06120 (MurG) [URS48404.1]
GT30 (2): NBW10_07900 (WaaA) [URS48725.1]; NBW10_13465 (WaaA) [URS51444.1]
GT32 (1): NBW10_07585 (fragment) [URS48670.1]
GT51 (4): NBW10_14305 [URS51595.1]; NBW10_10310 [URS49154.1]; NBW10_08740 [URS48876.1]; NBW10_04515 (MtgA) [URS50205.1]
GT119 (1): NBW10_06115 (FtsW) [URS48403.1]
GTnc (1): NBW10_11220 (fragment) [URS49309.1]
CE4 (1): NBW10_11415 (PuuE) [URS49343.1]
CE9 (2): NBW10_14000 (NagA) [URS51542.1]; NBW10_08435 (NagA) [URS48823.1]
CE11 (1): NBW10_06155 (LpxC) [URS48409.1]
CBM50 (3): NBW10_08870 [URS48899.1]; NBW10_10985 [URS49266.1]; NBW10_14435 [URS51618.1]

This is Brucella abortus 69841.